MapMan bin: Cell wall organisation > pectin > modification and degradation > polygalacturonase activities > polygalacturonase (QRT3)
Species: Coffea canephora
Database: MapMan bin assignment (PLAZA 5.0)
Identifier: 21.3.5.1.2
Parent bin: Cell wall organisation > pectin > modification and degradation > polygalacturonase activities

Genes assigned to this bin (2):
- Cc09_g05370
- Cc09_g05390
